Nfam1
Organism: Rattus norvegicus (translated from human by orthology)
Identifier: F1M0C3

Regulation collected from pathway and interaction resources:
A6J6S3 acts on Nfam1 [HPRD, NetPath, PhosphoPoint, SPIKE, Wang; PMID 15143214]
Zap70 acts on Nfam1 [HPRD, NetPath, PhosphoPoint, SPIKE, Wang; PMID 15143214]